AGORA2 Bradyrhizobium yuanmingense BR3267: Butanoate metabolism
Organism: Bradyrhizobium yuanmingense BR3267
11 reactions and 32 genes.

1. Acetyl-CoA:acetoacetyl-CoA transferase, reversible (ACACCTr), EC 2.8.3.8
   Acetoacetyl-CoA + Acetate <-> Acetoacetate + Acetyl-CoA  (cytosol)
   Genes: (AOQ72_RS01325 or AOQ72_RS34750) and unknown gene
   MetaNetX MNXR340

2. (R)-3-Hydroxybutanoate:NAD+ oxidoreductase (BDH), EC 1.1.1.30
   (R)-3-hydroxybutyrate + NAD+ <-> Acetoacetate + H+ + NADH  (cytosol)
   Genes: AOQ72_RS05910 or AOQ72_RS09595 or AOQ72_RS14860 or AOQ72_RS17375 or AOQ72_RS17405 or AOQ72_RS07345 or AOQ72_RS07630 or AOQ72_RS02770
   MetaNetX MNXR943

3. acetoin dehydrogenase complex (ACTNDH), EC 2.3.1.190
   (R)-Acetoin + CoA + NAD+ <-> Acetaldehyde + Acetyl-CoA + H+ + NADH  (cytosol)
   Genes: unknown genes and AOQ72_RS11315
   MetaNetX MNXR9077

4. Acetyl-CoA:butyrate-CoA transferase, reversible (BUTCTr), EC 2.8.3.8
   Acetate + Butanoyl-CoA <-> Acetyl-CoA + Butyrate  (cytosol)
   Genes: (AOQ72_RS01325 or AOQ72_RS34750) and unknown gene
   MetaNetX MNXR980

5. acyl-CoA dehydrogenase (hexanoyl-CoA) (ACOAD2), EC 1.3.8.1
   H+ + trans-Hex-2-enoyl-CoA + NADH <-> Hexanoyl-CoA (n-C6:0CoA) + NAD+  (cytosol)
   Genes: AOQ72_RS19270
   MetaNetX MNXR413

6. Hydroxymethylglutaryl-CoA lyase (HMGL), EC 4.1.3.4
   Hydroxymethylglutaryl-CoA -> Acetoacetate + Acetyl-CoA  (cytosol)
   Genes: AOQ72_RS06925 or AOQ72_RS25285 or AOQ72_RS06920 or AOQ72_RS02025
   MetaNetX MNXR2984

7. malate decarboxylating oxidoreductase (decarboxylating) (MALDDH), EC 1.1.1.83
   D-Malate + NAD+ -> CO2 + NADH + Pyruvate  (cytosol)
   Genes: (AOQ72_RS04300 or AOQ72_RS09530) and (AOQ72_RS09530 or AOQ72_RS04300)
   MetaNetX MNXR3382

8. acetoacetyl-CoA reductase reversible (PHPB2i)
   Acetoacetyl-CoA + H+ + NADPH -> (S)-3-hydroxybutanoyl-CoA(4-) + NADP+  (cytosol)
   Genes: AOQ72_RS06330 or AOQ72_RS19565 or AOQ72_RS21275

9. (S)-3-Hydroxybutanoyl-coa[c] 3-epimerase (3HBCOAE), EC 5.1.2.3
   (S)-3-hydroxybutanoyl-CoA(4-) <-> (R)-3-hydroxybutanoyl-CoA(4-)  (cytosol)
   Genes: AOQ72_RS03645 or AOQ72_RS20115 or AOQ72_RS17810
   MetaNetX MNXR6494

10. acyl-CoA dehydrogenase (butanoyl-CoA) (ACOAD1), EC 1.3.8.1
   crotonoyl-CoA(4-) + H+ + NADH <-> Butanoyl-CoA + NAD+  (cytosol)
   Genes: AOQ72_RS19270 or (AOQ72_RS03635 or AOQ72_RS02035 or AOQ72_RS14840 or AOQ72_RS12175 or AOQ72_RS34300 or AOQ72_RS10900 or AOQ72_RS01745)
   MetaNetX MNXR410

11. acyl-CoA dehydrogenase (butanoyl-CoA) (ACOAD1fi)
   Butanoyl-CoA + FAD -> crotonoyl-CoA(4-) + FADH2  (cytosol)
   Genes: AOQ72_RS25270